# Predicted complex FAF1-TNP2
Organism: Homo sapiens
Complex Portal accession: CPX-11714

Components:
TNP2 (Nuclear transition protein 2, UniProt Q05952)
FAF1 (FAS-associated factor 1, UniProt Q9UNN5)

hu.MAP: huMAP3_05181.1
Evidence: machine learning method evidence used in automatic assertion (ECO:0008004)